Tricarboxylic acid cycle in Ruegeria atlantica

Class: Carbohydrate metabolism. Proteins placed by automatic annotation (unreviewed entries).

Sub-pathway: isocitrate from oxaloacetate
Step 1 of 2: citrate synthase (unknown stereospecificity) (EC 2.3.3.16); citrate (Si)-synthase (EC 2.3.3.1). Genes: gltA_1 (RUM4293_00548, A0A0P1E180)
  oxaloacetate + acetyl-CoA + H2O = citrate + CoA + H(+) [RHEA:16845]
Step 2 of 2: aconitate hydratase (EC 4.2.1.3); 2-methylisocitrate dehydratase (EC 4.2.1.99). Genes: acnA (RUM4293_02967, A0A0P1E5T7)
  citrate = D-threo-isocitrate [RHEA:10336]
  (2S,3R)-3-hydroxybutane-1,2,3-tricarboxylate = 2-methyl-cis-aconitate + H2O [RHEA:17941]

Sub-pathway: succinate from succinyl-CoA (ligase route)
Step 1 of 1: succinate--CoA ligase (ADP-forming) (EC 6.2.1.5); succinate--CoA ligase (GDP-forming) (EC 6.2.1.4). Genes: sucD_2 (RUM4293_02612, A0A0P1E7E5), sucD_1 (RUM4293_02425, A0A0P1ENQ6)
  succinate + ATP + CoA = succinyl-CoA + ADP + phosphate [RHEA:17661]
  GTP + succinate + CoA = succinyl-CoA + GDP + phosphate [RHEA:22120]
Step 1 of 1: succinate--CoA ligase (ADP-forming) (EC 6.2.1.5); succinate--CoA ligase (GDP-forming) (EC 6.2.1.4); malate--CoA ligase (EC 6.2.1.9). Genes: sucC_2 (RUM4293_02611, A0A0N7LNY5), sucC_1 (RUM4293_02423, A0A0P1ES50)
  succinate + ATP + CoA = succinyl-CoA + ADP + phosphate [RHEA:17661]
  GTP + succinate + CoA = succinyl-CoA + GDP + phosphate [RHEA:22120]
  (S)-malate + ATP + CoA = (S)-malyl-CoA + ADP + phosphate [RHEA:26193]

Sub-pathway: fumarate from succinate (eukaryal route)
Step 1 of 1: succinate dehydrogenase (EC 1.3.5.1). Genes: sdhB (RUM4293_02409, A0A0P1E4A0), sdhA (RUM4293_02412, A0A0P1E689)
  a quinone + succinate = fumarate + a quinol [RHEA:40523]

Sub-pathway: (S)-malate from fumarate
Step 1 of 1: fumarate hydratase (EC 4.2.1.2). Genes: fumC (RUM4293_00301, A0A0P1E0Y2)
  (S)-malate = fumarate + H2O [RHEA:12460]

Not placed at a step:
Other members. Genes: gltA_4 (RUM4293_04195, A0A0N7LPI1), RUM4293_02413 (A0A0P1EMT7)
